A pathway in Bos taurus.

Steps of the pathway (the order is not curated; it follows the arrows of the diagram):
1. KIT {Ub} -> KIT {Ub}
2. SHC1 {P} -> GRB2
3. GRB2 -> PTPN11 {P}
4. GRB2 -> SOS1
5. PTPN11 {P} -> GAB2 {P}
6. GAB2 {P} -> PIK3R1 {P}
7. SOS1 -> HRAS {GTP}
8. HRAS {GTP} -> RAF1 {P}
9. RAF1 {P} -> MAP2K1 {P} (dashed line; Activation of RAF induces the phosphorylation and activation of MEKs)
10. MAP2K1 {P} -> MAPK14 {P} + MAPK8 {P} (dashed line)
11. BTK {P} -> PLCG1 {P} (dashed line)
12. PLCG1 {P} -> PRKCB + PRKCA (dashed line)
13. TEC -> DOK1 {P}
14. DOK1 {P} -> INPP5D
15. DOK1 {P} -> CRKL
16. DOK1 {P} -> PLCG1 {P}
17. CRKL -> PIK3R1 {P} + CBL {P}
18. JAK2 {P} -> STAT3 {P} + STAT1 {P} + STAT5A {P} (dashed line)
19. STAT3 {P} -> STAT3 (dashed line)
20. SOCS1 -> GRB2
21. SOCS1 -> VAV1 {P}
22. SOCS6 -> GRB2
23. GRB10 -> AKT1 {P}
24. AKT1 {P} -> BAD + FOXO3
25. AKT1 {P} -> MAPT {P} (dashed line)
26. MAPT {P} -> RPS6KB1 {P} (dashed line)
27. STAT1 {P} -> STAT1 (dashed line)
28. Phospholipase D -> PRKCB (dashed line)
29. LYN -> DOK1 {P}
30. PTPN6 -> KIT {Ub}
31. CRK {P} -> PIK3R1 {P}
32. STAT5B -> STAT5A
33. STAT5A -> STAT5A (dashed line)
34. CBL {P} -> PIK3R1 {P}
35. PIK3R2 -> AKT1 {P} (dashed line)
36. MAP2K2 {P} -> MAPK1 {P} (dashed line)
37. RPS6KA1 -> RPS6 (dashed line)
38. RPS6KA3 {P} -> RPS6KB1 (dashed line)
39. MAPK3 {P} -> MAPK1 (dashed line)
40. EP300 -> MITF
41. MITF drives transcription or translation of SNAI2 RNA (this step -> SNAI1 RNA (transcription/translation))
42. MITF drives transcription or translation of JUNB RNA (this step -> BCL2 RNA (transcription/translation))
43. MITF drives transcription or translation of TBX2 RNA
44. RPS6KA1 -> MITF
45. MAPK3 -> MITF

Also drawn, without a connecting line: MAPK8

Gene products (59): RPS6KA1, RPS6KA3, AKT1, DOK1, CRK, EP300, KITLG, KIT, VAV1, FOS, GAB2, TEC, BCL2, MAP2K2, GRB7, SHC1, SH2B2, FYN, CRKL, SNAI2, JAK2, TBX2, PIK3R2, STAT5B, SOCS1, PLCG1, SNAI1, BTK, GRB10, LYN, MATK, PTPN6, CBL, SOCS6, RPS6, MAPT, SOS1, RAF1, MAP2K1, INPP5D, STAT3, STAT1, MAPK1, FOXO3, GRB2, MAPK3, PTPN11, RPS6KB1, STAT5A, JUNB, PRKCA, BAD, PRKCB, MAPK8, MAPK14, PIK3R1, SRC, MITF, HRAS

Pathway name: Kit receptor signaling
Organism: Bos taurus. WikiPathways WP304.
This pathway was inferred from Homo sapiens pathway WP304.gpml (WP304_r137490) with a 95.0% conversion rate.
Classified as: cytokine mediated signaling pathway; Stem Cell Factor signaling pathway

Kit is a cytokine receptor that belongs to the type III receptor tyrosine kinase family. It is structurally similar to platelet-derived growth factor recpetors (PDGFRs), colony stimulating factor-1 receptor and fms-like tyrosine kinase. Kit signaling is plays important role in a number of physiological processes including erythropoiesis, lymphopoiesis, mast cell development and function, megakaryopoiesis, gametogenesis and melanogenesis. Sequence alterations in the c-kit gene are found to be associated with different cancers including hematopoietic malignancies, gastrointestinal stromal tumors, germ cell tumors, small-cell lung cancer and pancreatic cancer. The primary ligand for kit receptor is stem cell factor (SCF). It is also known as Kit ligand, steel factor or mast cell growth factor. SCF is a glycosylated, non-covalent homodimer. Alternative splicing and proteolytic cleavage results in soluble and membrane bound forms of the protein. that binds to two KIT monomers. Binding of SCF to KIT results in the dimerization of the receptor and its autophsphorylation. The residues that are known to get phosphorylated upon ligand binding include Tyr568, Tyr570, Tyr703, Tyr721, Tyr730, Tyr823, Tyr 900 and Tyr936. Signaling events downstream of the KIT receptor are well studied. Among the signaling cascades that are activated are the Ras/Raf/MEK/MAPK and the PI3K/AKT/RPS6K pathways. KIT stimulation is also known to activate the JAK/STAT and PLC/PKC signaling pathways. Among the other key proteins that are regulated by KIT are the kinases BTK, TEC, LYN, SRC, FYN and JNK. Regulation of KIT receptor tyrosine kinase occurs through many mechanisms. Activated KIT receptors are degraded via CBL, a E3 ubiquitin-protein ligase. CBL induces the degradation of the receptor via the proteasome or lysosome. KIT can also be dephosphorylated and inactivated by the protein tyrosine phosphatase Shp1. Also, activation of protein kinase C results in a negative feedback loop, wherein it phosphorylates specific serine residues leading to the inactivation of KIT. 
  
Please access this pathway at NetSlim database.

If you use this pathway, please cite the following paper:
Kandasamy, K., Mohan, S. S., Raju, R., Keerthikumar, S., Kumar, G. S. S., Venugopal, A. K., Telikicherla, D., Navarro, J. D., Mathivanan, S., Pecquet, C., Gollapudi, S. K., Tattikota, S. G., Mohan, S., Padhukasahasram, H., Subbannayya, Y., Goel, R., Jacob, H. K. C., Zhong, J., Sekhar, R., Nanjappa, V., Balakrishnan, L., Subbaiah, R., Ramachandra, Y. L., Rahiman, B. A., Prasad, T. S. K., Lin, J., Houtman, J. C. D., Desiderio, S., Renauld, J., Constantinescu, S. N., Ohara, O., Hirano, T., Kubo, M., Singh, S., Khatri, P., Draghici, S., Bader, G. D., Sander, C., Leonard, W. J. and Pandey, A. (2010). NetPath: A public resource of curated signal transduction pathways.  Genome Biology . 11:R3.

Diagram labels: Kit receptor signaling pathway; LEGEND; Protein; mRNA; Enzyme complex; Protein-protein interaction; Leads to through unknown mechanism; Positive regulation of gene expression; Negative regulation of gene expression; Auto catalysis; Acetylation; Deacetylation; Phosphorylation; Dephosphorylation; Sumoylation; Desumoylation; Ubiquitination; Deubiquitination; Methylation; Demethylation; Palmitoylation; Proteolytic cleavage; Inhibition; Transport; Induced catalysis; Translocation; Plasma membrane; Cytoplasm; Extracellular; Endosome; Endoplasmic reticulum; Golgi apparatus; Mitochondrion; Nucleus
References:
- Kandasamy K et al. (2010) NetPath: a public resource of curated signal transduction pathways. Genome Biol. PMID 20067622